A KEGG organism pathway
Organism: Couchioplanes caeruleus (Prokaryotes > Bacteria > Actinomycetota > Couchioplanes)
The steps and any description are KEGG's general ones. This genome's genes are matched to them by orthology.

Reactions
- Acetyl-CoA => Malonyl-CoA. ATP + Acetyl-CoA + HCO3- <=> ADP + Orthophosphate + Malonyl-CoA (R00742, EC 6.4.1.2). Catalysed by acetyl-CoA/propionyl-CoA/long-chain acyl-CoA carboxylase, biotin carboxylase, biotin carboxyl carrier protein: COUCH_04585; acetyl-CoA/propionyl-CoA carboxylase carboxyl transferase subunit: COUCH_30925.
- Long-chain trans-2-enoyl-[acyl-carrier protein] => Long-chain acyl-[acyl-carrier protein]. Long-chain acyl-[acyl-carrier protein] + NAD+ <=> Long-chain trans-2-enoyl-[acyl-carrier protein] + NADH + H+ (R13261, EC 1.3.1.118). Catalysed by meromycolic acid enoyl-[acyl-carrier protein] reductase: fabI (COUCH_28615).
- Very-long-chain trans-2-enoyl-[acyl-carrier protein] => Very-long-chain acyl-[acyl-carrier protein]. Very-long-chain acyl-[acyl-carrier protein] + NAD+ <=> Very-long-chain trans-2-enoyl-[acyl-carrier protein] + NADH + H+ (R13265, EC 1.3.1.118). Catalysed by meromycolic acid enoyl-[acyl-carrier protein] reductase: fabI.
- Ultra-long-chain mono-unsaturated trans-2-enoyl-[acyl-carrier protein] => Ultra-long-chain mono-unsaturated acyl-[acyl-carrier protein]. Ultra-long-chain mono-unsaturated acyl-[acyl-carrier protein] + NAD+ <=> Ultra-long-chain mono-unsaturated trans-2-enoyl-[acyl-carrier protein] + NADH + H+ (R13269, EC 1.3.1.118). Catalysed by meromycolic acid enoyl-[acyl-carrier protein] reductase: fabI.
- Ultra-long-chain di-unsaturated trans-2-enoyl-[acyl-carrier protein] => Ultra-long-chain di-unsaturated acyl-[acyl-carrier protein]. Ultra-long-chain di-unsaturated acyl-[acyl-carrier protein] + NAD+ <=> Ultra-long-chain di-unsaturated trans-2-enoyl-[acyl-carrier protein] + NADH + H+ (R13273, EC 1.3.1.118). Catalysed by meromycolic acid enoyl-[acyl-carrier protein] reductase: fabI.
- Very-long-chain acyl-CoA => Very-long-chain alpha-carboxyacyl-CoA. ATP + Very-long-chain acyl-CoA + HCO3- <=> ADP + Orthophosphate + Very-long-chain alpha-carboxyacyl-CoA (R13256, EC 6.4.1.-). Catalysed by acetyl-CoA/propionyl-CoA/long-chain acyl-CoA carboxylase, biotin carboxylase, biotin carboxyl carrier protein: COUCH_04585; propionyl-CoA/long-chain acyl-CoA carboxylase carboxyl transferase subunit: COUCH_04650.
- Apo-[acyl-carrier protein] => Acyl-carrier protein. CoA + Apo-[acyl-carrier protein] <=> Adenosine 3',5'-bisphosphate + Acyl-carrier protein (R01625, EC 2.7.8.7). Catalysed by holo-[acyl-carrier protein] synthase: COUCH_34950.

This pathway is Mycolic acid biosynthesis - Couchioplanes caeruleus.
KEGG pathway ccaz00074
Class: Metabolism > Lipid metabolism
